Heme O biosynthesis in Rahnella contaminans

Class: Porphyrin-containing compound metabolism. Proteins placed by automatic annotation (unreviewed entries).

Sub-pathway: heme O from protoheme
Step 1 of 1: heme o synthase (EC 2.5.1.141). Genes: cyoE (GW579_12220, A0A6M2B4L9)
  heme b + (2E,6E)-farnesyl diphosphate + H2O = Fe(II)-heme o + diphosphate [RHEA:28070]
